Organism: Roseobacter litoralis Och 149, genome GCF_000154785.2 (Alphaproteobacteria); 2 of 3 orthologous groups of one pathway present.

- LipA, Lipoate synthase (COG0320; EC 2.8.1.8): RLO149_RS08660 (WP_013961702.1, 317 aa)
- LipB, Lipoate-protein ligase B (COG0321; EC 2.3.1.181): RLO149_RS05130 (WP_013961012.1, 226 aa)
Not found in this genome: LplA (COG0095)

Pathway or system: Lipoate biosynthesis.
